MapMan bin: Protein modification > phosphorylation > CAMK protein kinase superfamily > protein kinase (CRK)
Species: Capsicum annuum
Database: MapMan bin assignment (PLAZA 5.0)
Identifier: 18.4.5.5
Parent bin: Protein modification > phosphorylation > CAMK protein kinase superfamily

Genes assigned to this bin (6):
- CAN.G836.62
- CAN.G960.64
- CAN.G165.32
- CAN.G1045.44
- CAN.G322.23
- CAN.G1527.15
